Cell cycle organisation > cell cycle control > cyclin-dependent regulation
Aegilops tauschii, MapMan bin assignment (PLAZA 5.0)

Identifier: 13.1.1
Parent bin: Cell cycle organisation > cell cycle control
Child terms with annotated genes: Cell cycle organisation > cell cycle control > cyclin-dependent regulation > cyclin activities (39); Cell cycle organisation > cell cycle control > cyclin-dependent regulation > cyclin-dependent protein kinase complex (13); Cell cycle organisation > cell cycle control > cyclin-dependent regulation > cyclin-dependent protein kinase inhibitor activities (19)

Cell cycle organisation > cell cycle control > cyclin-dependent regulation > cyclin activities (39):
- AET1Gv20545700
- AET1Gv20607000
- AET1Gv20733700
- AET1Gv21048300
- AET2Gv20342000
- AET2Gv20767300
- AET2Gv20874400
- AET2Gv20899100
- AET2Gv20917200
- AET2Gv21055800
- AET3Gv20432900
- AET3Gv20755000
- AET4Gv20139500
- AET4Gv20162900
- AET4Gv20167100
- AET4Gv20243400
- AET4Gv20243700
- AET4Gv20287600
- AET4Gv20582400
- AET4Gv20597600
- AET4Gv20619200
- AET4Gv20631300
- AET4Gv20640500
- AET4Gv20867900
- AET5Gv20194200
- AET5Gv20207600
- AET5Gv20288100
- AET5Gv20291500
- AET5Gv20406000
- AET5Gv20490400
- AET5Gv20581600
- AET5Gv20582400
- AET5Gv20657400
- AET6Gv20630100
- AET6Gv20776200
- AET6Gv20816100
- AET6Gv20863700
- AET7Gv21231200
- AET7Gv21324400

Cell cycle organisation > cell cycle control > cyclin-dependent regulation > cyclin-dependent protein kinase complex (13):
- AET7Gv20610300
- AET1Gv20597000
- AET4Gv20259200
- AET2Gv20778700
- AET6Gv20196800
- AET1Gv20510900
- AET6Gv20564900
- AET5Gv20377500
- AET3Gv21160800
- AET4Gv20743600
- AET4Gv20819700
- AET7Gv20840400
- AET1Gv20593000

Cell cycle organisation > cell cycle control > cyclin-dependent regulation > cyclin-dependent protein kinase inhibitor activities (19):
AET1Gv20383300, AET1Gv20526600, AET3Gv20811400, AET4Gv20788100, AET4Gv20831000, AET5Gv20377900, AET5Gv20571500, AET5Gv20648600, AET5Gv21113800, AET6Gv20246600, AET6Gv20392300, AET7Gv20333400, AET7Gv20447900, AET7Gv20626000, AET7Gv21198700, AET7Gv21199100, AET7Gv21199400, AET7Gv21199600, AET7Gv21199800
